# NAD Phosphorylation and Dephosphorylation (PW362316)

Organism: Alistipes shahii WAL 8301
Category: Metabolic
Propagated by homology from PW002081

## Description
NAD kinase is required for converting NAD to NADP in various organisms such as groups of archaea, eubacteria and eukaryotes. For example, NAD kinase has shown its important role for the growth in Salmonella enterica and the importance in E.coli. NADP can be converted back to NAD via facilitation of alkaline phosphatase with water (hydroxylation).

## Reactions among these elements
1. Adenosine triphosphate + NAD => Adenosine diphosphate + NADP; catalyst: NAD kinase
2. NAD => NADP; catalyst: NAD kinase

## Compounds and other labels in the diagram
Adenosine diphosphate; Adenosine triphosphate; Hydrogen Ion; NAD; NADH; NADP; NADPH; Phosphate; Water